traumatin and (Z)-3-hexen-1-yl acetate biosynthesis

Organism: Arabidopsis lyrata
Source: AlyrataCyc enzyme list, placed on PMN pathways by enzyme name (computationally predicted pathway/genome database)

Reaction steps:
1. dioxygen + α-linolenate => 13(S)-HPOTE (EC 1.13.11.12; RXN-1321)
   enzyme: linolenate 13S-lipoxygenase, encoded by AL5G23660, AL2G26230, AL2G32210, AL1G29680
2. 13(S)-HPOTE => (9Z)-12-oxo-dodec-9-enoate + (Z)-3-hexanal (EC 4.2.1.M19, 4.2.1.M17; RXN-1345)
   enzyme: 13-HPOTE lyase, encoded by AL7G40110
3. (Z)-3-hexanal => (E)-2-hexenal (RXN-1346; spontaneous)
4. (E)-2-hexenal + NADPH + H+ => (E)-2-hexenol + NADP+ (EC 1.1.1.2; RXN-12299)
   enzyme: trans-2-hexenal reductase, encoded by AL3G13890, AL3G13910, AL6G29420, AL3G15700, AL3G48430, AL4G14380, AL1G65330, AL4G34700, AL4G34720, AL5G34860, AL68U10020, AL8G39300, AL9U10860
5. (Z)-3-hexanal + NADH + H+ => (Z)-hex-3-en-ol + NAD+ (RXN-1347)
   no enzyme is linked to this step in the database
   follows step 2
6. acetyl-CoA + (Z)-hex-3-en-ol => (3Z)-hex-3-en-1-yl acetate + coenzyme A (EC 2.3.1.195; RXN-11852)
   enzyme: (Z)-3-hexen-1-ol acetyltransferase, encoded by AL6G28630, AL3G13160
7. linoleate + dioxygen => (13S)-HPODE (EC 1.13.11.12; LIPOXYGENASE-RXN)
   enzyme: linoleate 13S-lipoxygenase, encoded by AL5G23660, AL2G26230, AL2G32210, AL1G29680
8. (13S)-HPODE => (9Z)-12-oxo-dodec-9-enoate + 1-hexanal (EC 4.2.1.M19, 4.2.1.M17; HYDROHEX-RXN)
   enzyme: 13-HPODE lyase, encoded by AL7G40110
9. (9Z)-12-oxo-dodec-9-enoate => traumatin (RXN-1349)
   no enzyme is linked to this step in the database
   follows step 2

Genes (20): AL5G23660, AL2G26230, AL2G32210, AL1G29680, AL7G40110, AL3G13890, AL3G13910, AL6G29420, AL3G15700, AL3G48430, AL4G14380, AL1G65330, AL4G34700, AL4G34720, AL5G34860, AL68U10020, AL8G39300, AL9U10860, AL6G28630, AL3G13160

Identifier: PWY-5410
Synonyms: 13-lipoxygenase and 13-hydroperoxide lyase pathway; 13-LOX and 13-HPL pathway
Pathway class: Fatty Acid Derivative Biosynthesis
Evidence in the reference record: experimental
References: PMID 1221977, 11828481, 7567995, 9701595

Summary (from the reference record of this pathway):
Lipoxygenases (LOX) are ubiquitous enzymes in eukaryotes. Depending on the positional specificities, they are further classified as 9-LOX and 13-LOX, converting poly unsaturated fatty acids to 9-hydroperoxides and 13-hydroperoxides, respectively. In plants, most reported LOXs are 13-LOXs, which is important in the biosynthesis of the plant hormone jasmonic acid (jasmonic acid biosynthesis). The hydroperoxide intermediates can be converted to aldehydes and oxoacids by hydroperoxide lyases (HPL). HPLs are divided into two groups, 9-HPL and 13-HPL, depending on their substrate preferences, either being 9-hydroperoxides, or 13-hydroperoxides. 13-HPL activity has been detected in many plants. It leads to the biosynthesis of the regulatory molecule traumatin (12-oxo-trans-10-dodecenoate). In addition, the aldehydes and alcohols produced by 13-HPL give the flavors and tastes to plants, such as the cucumber odor.
